Organism: Gimesia fumaroli. Proteins placed by automatic annotation (unreviewed entries).

Member: N-acetylmuramic acid 6-phosphate etherase (EC 4.2.1.126). Genes: murQ (Enr17x_05390, A0A518I5Y1)
  N-acetyl-D-muramate 6-phosphate + H2O = N-acetyl-D-glucosamine 6-phosphate + (R)-lactate [RHEA:26410]

Pathway: N-acetylmuramate degradation (amino-sugar metabolism) in Gimesia fumaroli.
